GDP-mannose biosynthesis in Minicystis rosea
Subsystem of Minicystis-rosea (paromita98/RECONSTRUCTION-OF-GENOME-SCALE-METABOLIC-MODEL), a genome-scale metabolic model of Minicystis rosea. It holds 8 reactions and 3 genes.

1. D-glucose-6-phosphate aldose-ketose-isomerase, EC 5.3.1.9
   D-glucose-6-phosphate ⇌ D-fructose-6-phosphate  (cytosol)
   Genes: NZ_CP016211_1_420588_422153

2. D-mannose-6-phosphate aldose-ketose-isomerase, EC 5.3.1.8
   D-mannose-6-phosphate ⇌ D-fructose-6-phosphate  (cytosol)
   Genes: NZ_CP016211_1_11258073_11256988

3. beta-D-Glucose 6-phosphate ketol-isomerase, EC 5.3.1.9
   beta-D-Glucose 6-phosphate ⇌ D-fructose-6-phosphate  (cytosol)
   Genes: NZ_CP016211_1_420588_422153

4. D-Mannose 6-phosphate 1,6-phosphomutase, EC 5.4.2.8, 2.7.5.7
   D-mannose-6-phosphate ⇌ D-Mannose1-phosphate  (cytosol)
   Genes: NZ_CP016211_1_10477504_10476206

5. GTP:alpha-D-mannose-1-phosphate guanylyltransferase, EC 2.7.7.13
   GTP + D-Mannose1-phosphate → PPi + GDP-mannose  (cytosol)
   Genes: NZ_CP016211_1_11258073_11256988

6. alpha-D-Glucose 6-phosphate ketol-isomerase, EC 5.3.1.9
   D-glucose-6-phosphate ⇌ beta-D-Glucose 6-phosphate  (cytosol)
   Genes: NZ_CP016211_1_420588_422153

7. D-mannose-6-phosphate aldose-ketose-isomerase, EC 5.3.1.8
   D-mannose-6-phosphate ⇌ 6-O-phosphonato-beta-D-fructofuranose  (cytosol)
   Genes: NZ_CP016211_1_11258073_11256988

8. alpha-D-Glucose 6-phosphate ketol-isomerase, EC 5.3.1.9
   6-O-phosphonato-alpha-D-glucopyranose ⇌ 6-O-phosphonato-beta-D-fructofuranose  (cytosol)
   Genes: NZ_CP016211_1_420588_422153

Genes: NZ_CP016211_1_420588_422153, NZ_CP016211_1_11258073_11256988, NZ_CP016211_1_10477504_10476206